One subsystem of Gut microbiome atlas model msp_1360, a genome-scale metabolic model of unclassified Coprobacter (metagenomic species pangenome msp_1360): 3 reactions.
The model file names no subsystems; reactions are grouped by the subsystem or pathway that their identifiers have in BiGG, VMH, KEGG or MetaCyc, so a group may be only a fragment of its pathway.

reaction | equation | compartment | EC | gene rule | PMID
D-Fructose-6-phosphate D-erythrose-4-phosphate-lyase | Phosphate + H+ + D-fructose-6-phosphate → H2O + Acetylphosphate + D-Erythrose4-phosphate | cytosol | 4.1.2.9, 4.1.2.22 | - | -
D-Fructose 6-phosphate:D-glyceraldehyde-3-phosphate glycolaldehyde | D-fructose-6-phosphate + Glyceraldehyde3-phosphate ⇌ D-Xylulose5-phosphate + D-Erythrose4-phosphate | cytosol | 2.2.1.1 | - | -
Sedoheptulose 1,7-bisphosphate D-glyceraldehyde-3-phosphate-lyase | Sedoheptulose 1,7-bisphosphate ⇌ Glycerone-phosphate + D-Erythrose4-phosphate | cytosol | 4.1.2.13 | - | -

Subsystem: Carbon fixation in photosynthetic organisms